Heme O biosynthesis in Streptomyces tsukubensis

Class: Porphyrin-containing compound metabolism. Proteins placed by automatic annotation (unreviewed entries).

Sub-pathway: heme O from protoheme
Step 1 of 1: heme o synthase (EC 2.5.1.141). Genes: ctaB (B1H18_24800, A0A1V4A4F8)
  heme b + (2E,6E)-farnesyl diphosphate + H2O = Fe(II)-heme o + diphosphate [RHEA:28070]
